Organism: Marchantia polymorpha
Source: MpolymorphaCyc enzyme list, placed on PMN pathways by enzyme name (computationally predicted pathway/genome database)
The source copy stores no step order; order and directions below are inferred from shared metabolites.

Reactions in order:
1. L-glutamate + H+ => 4-aminobutanoate + CO2 (EC 4.1.1.15)
   enzyme: glutamate decarboxylase A, encoded by Mapoly0121s0037
2. 4-aminobutanoate + 2-oxoglutarate => succinate semialdehyde + L-glutamate (EC 2.6.1.19)
   enzyme: 4-aminobutyrate aminotransferase, encoded by Mapoly0160s0020
3. succinate semialdehyde + H2O + NAD+ => succinate + NADH + 2 H+ (EC 1.2.1.24)
   enzyme: succinate semialdehyde dehydrogenase (NAD+), encoded by Mapoly0012s0012, Mapoly0091s0004
4. 2 L-glutamate + 2 oxidized ferredoxin [iron-sulfur] cluster <=> 2-oxoglutarate + L-glutamine + 2 reduced ferredoxin [iron-sulfur] cluster + 2 H+ (EC 1.4.7.1)
   enzyme: glutamate dehydrogenase (ferredoxin), encoded by Mapoly0023s0027

Genes (5): Mapoly0121s0037, Mapoly0160s0020, Mapoly0012s0012, Mapoly0091s0004, Mapoly0023s0027

The pathway described above is: GABA shunt II

Identifier: PWY-8346
Pathway class: 4-Aminobutanoate Degradation; L-glutamate Degradation
Sub-pathways: 4-aminobutanoate degradation I
Expected taxonomic range: Viridiplantae; Cyanobacteriota
